Pathway: Fanconi anemia pathway - Podospora pseudopauciseta
KEGG pathway ppsp03460
Organism: Podospora pseudopauciseta (Eukaryotes > Fungi > Ascomycetes > Sordariomycetes)
Projected from a reference pathway through KEGG orthologs, so not all of it need apply to this organism.
Only part of this genome's gene assignments is listed here.
Class: Genetic Information Processing > Replication and repair

Interactions and regulation (reference wiring, genes placed by orthology):
* Key: -> activation, -| inhibition, => induced expression, =| repressed expression, --- binding, -+- dissociation, ..> indirect effect, -/- lost interaction, ... state change.
* TEL2 -> MEC1
* the complex of SGS1 + TOP3_1 --- RFA1/ssb2/QC763_205210 [RPA3]

Genes:
* REV3 (QC763_120650): DNA polymerase zeta [K02350; EC 2.7.7.7]
* TOP3_1 (QC763_0108420): DNA topoisomerase III [K03165; EC 5.6.2.1]
* RAD30 (QC763_120790): DNA polymerase eta [K03509; EC 2.7.7.7]
* REV1 (QC763_110240): DNA repair protein REV1 [K03515; EC 2.7.7.-]
* rhp51 (QC763_113570): DNA repair protein RAD51 [K04482]
* MEC1 (QC763_114870): serine/threonine-protein kinase ATR [K06640; EC 2.7.11.1]
* RFA1 (QC763_201130): replication factor A1 [K07466]
* mlh1 (QC763_602940): DNA mismatch repair protein MLH1 [K08734]
* MUS81 (QC763_0011750): crossover junction endonuclease MUS81 [K08991; EC 3.1.22.-]
* ssb2 (QC763_603040): replication factor A2 [K10739]
* QC763_205210: uncharacterized protein [K10740]
* rad16 (QC763_119350): DNA excision repair protein ERCC-4 [K10848; EC 3.1.-.-]
* RAD10 (QC763_408130): DNA excision repair protein ERCC-1 [K10849]
* PMS1 (QC763_601450): DNA mismatch repair protein PMS2 [K10858]
* SGS1 (QC763_110750): bloom syndrome protein [K10901; EC 5.6.2.4]
* TEL2 (QC763_108590): telomere length regulation protein [K11137]
* MHF1 (QC763_209255): centromere protein S [K11511]
* SLX1 (QC763_206950): structure-specific endonuclease subunit SLX1 [K15078; EC 3.6.1.-]
